rosmarinic acid biosynthesis II

Organism: Manihot esculenta
Source: CassavaCyc table of unknown date (computationally predicted pathway/genome database)

Identifier: PWY-5049
Pathway class: Rosmarinate Biosynthesis
Part of: superpathway of rosmarinic acid biosynthesis
Evidence in the reference record: computational

Summary (from the reference record of this pathway):
General background: Rosmarinic acid (RA) is an ester of caffeic acid and 3,4-dihydrophenyllactic acid and is widely spread in species of the Lamiaceae and Boraginaceae [PMID 12482446] but also occurs in lower plants such as ferns and hornworts [PMID 12721853]. RA biosynthesis has been first investigated in Mentha arvense and Mentha piperita [PMID 5484678] confirming the involvement of two parallel pathways for the making of rosmarinic acid. The metabolic origin for the formation of the two crucial compounds coumaroyl-CoA and 4-hydroxyphenyllactate was identified as L-phenylalanine and L-tyrosine, respectively. Further research led to the clarification of the biosynthetic route in Coleus blumei (syn. Solenostemon scutellarioides) [PMID 12482446]. About the pathway: The most experimental support for the RA biosynthesis has been obtained from species of the Lamiaceae family (Coleus blumei, Anchusa officinalis) elucidating the detailed enzymatic steps resulting in the formation of RA (rosmarinic acid biosynthesis I). However, several enzymes of this pathway possess the ability to convert different substrates with comparable efficiency indicating that the production of rosmarinic acid may also be accomplished via a pathway variant (this pathway). Two crucial steps in the RA biosynthetic route comprise the reduction of 4-hydroxyphenylpyruvate to 4-hydroxyphenyllactate (hydroxyphenylpyruvate reductase - [PMID 15284489]) and the subsequent connection of this RA intermediate with coumaroyl-CoA in a transesterification reaction catalyzed by rosmarinic acid synthase. In addition to their usual monohydroxylated substrates both enzymes convert readily the corresponding dihydroxylated substrates to 3,4-dihydroxyphenyllactic acid (DHPL) [PMID 15284489]and rosmarinic acid, respectively. The enzyme catalyzing the entry step into this potential pathway is tyrosine hydroxylase (EC 1.14.16.2) and has been purified from Portulaca grandiflora. The formation of L-3,4-dihydroxyphenylalanine (DOPA) can also be accomplished by the action of polyphenol oxidases (EC 1.10.3.1) (e.g. [PMID 7948897]). The following reaction (transamination to 3,4-dihydroxypyruvate) has been found to be occurring in animals and bacteria but remains to be validated for plants. It is not known precisely at what stage in the rosmarinic acid biosynthesis the two hydroxygroups in the 3- and 3'-position of the phenolic rings are introduced. At present the depicted pathway can not be ruled out but it is more likely that the major biogenesis of RA proceeds via the pathway described in rosmarinic acid biosynthesis I.

Steps:
1. 5,6,7,8-tetrahydrobiopterin + L-tyrosine + dioxygen => L-dopa + 4a-hydroxy-L-erythro-5,6,7,8-tetrahydrobiopterin (EC 1.14.16.2; TYROSINE-3-MONOOXYGENASE-RXN)
   no enzyme is linked to this step in the database
2. L-dopa + 2-oxoglutarate <=> 3-(3,4-dihydroxyphenyl)pyruvate + L-glutamate (EC 2.6.1.49; 2.6.1.49-RXN)
   no enzyme is linked to this step in the database
3. 3-(3,4-dihydroxyphenyl)pyruvate + NAD(P)H + H+ => (R)-3-(3,4-dihydroxyphenyl)lactate + NAD(P)+ (EC 1.1.1.237; RXN-7632)
   enzyme: hydroxyphenyllactate dehydrogenase, encoded by Manes.04G129400, Manes.04G129500, Manes.04G129600, Manes.11G037900
4. (R)-3-(3,4-dihydroxyphenyl)lactate + (E)-caffeoyl-CoA => rosmarinate + coenzyme A (EC 2.3.1.140; RXN-7633)
   no enzyme is linked to this step in the database

Genes (4): Manes.04G129400, Manes.04G129500, Manes.04G129600, Manes.11G037900
